FMR1
Organism: Homo sapiens
Evidence: text mining, prediction, high-throughput screens or automatic expansion of pathway diagrams; not curated as such by hand
Identifier: Q06787
Protein name: Fragile X messenger ribonucleoprotein 1

Text-mined or predicted regulation:
RPS6KA2 (Ribosomal protein S6 kinase alpha-2) acts on FMR1 [Sparser; PMID 24075449]
CTCF (Transcriptional repressor CTCF) induces transcription of FMR1 [ExTRI; PMID 23874213]
KCNIP3 (Calsenilin) induces transcription of FMR1 [ExTRI; PMID 22867433]
MAX (Protein max) induces transcription of FMR1 [ExTRI, FANTOM4, DoRothEA confidence D; PMID 15175277]
NFE2L1 (Endoplasmic reticulum membrane sensor NFE2L1) regulates transcription of FMR1 [FANTOM4, DoRothEA confidence D; PMID 15175277]
Transcription factors without a cited paper, each regulates transcription of FMR1: CEBPA, EGR1, FOXA1, MITF [PAZAR, DoRothEA confidence D]; CXXC4 [ReMap, DoRothEA confidence D]; E2F4 [HOCOMOCO, JASPAR, PAZAR, DoRothEA confidence C]; ETV1 [JASPAR, ReMap, DoRothEA confidence C]; IRF2 [HOCOMOCO, JASPAR, ReMap, DoRothEA confidence C]
Phosphorylation at Ser500 by RPS6KA2 [Sparser; PMID 24075449]